LMTK2
Organism: Homo sapiens
Evidence: text mining, prediction, high-throughput screens or automatic expansion of pathway diagrams; not curated as such by hand
Identifier: Q8IWU2
Protein name: Serine/threonine-protein kinase LMTK2

Text-mined or predicted regulation:
- ANXA1 (Annexin A1) acts on LMTK2 [REACH; PMID 22220831, 28580371, 32714146]
- Transcription factors without a cited paper, each regulates transcription of LMTK2: CEBPA, ETS1, FOS, FOXA1, GATA2, GATA3, HNF4A, MITF, RUNX1, SPI1, STAT1, TAL1, TFAP2C, VDR [PAZAR, DoRothEA confidence D]; CTCF [ENCODE-proximal, PAZAR, DoRothEA confidence D]; E2F1 [HOCOMOCO, PAZAR, DoRothEA confidence C]; E2F4 [JASPAR, PAZAR, DoRothEA confidence C]; NFYB, NR1H2, NR2F6, PROX1, USF1 [ReMap, DoRothEA confidence D]; PBX3 [ENCODE-proximal]
- Phosphorylation at Ser1450 by ANXA1 [REACH; PMID 22220831, 28580371, 32714146]; CDK5R1 [RLIMS-P; PMID 22220831]